# Valine, leucine and isoleucine degradation - Bacteroidales bacterium CF
KEGG pathway bacc00280
Organism: Bacteroidales bacterium CF (Prokaryotes > Bacteria > Bacteroidota > unclassified Bacteroidales)
The steps and any description are KEGG's general ones. This genome's genes are matched to them by orthology.
Class: Metabolism > Amino acid metabolism

## Propanoyl-CoA metabolism, propanoyl-CoA => succinyl-CoA (module M00741, partly present)
Step 1: Propanoyl-CoA => (S)-Methylmalonyl-CoA. Reaction R01859. No gene is listed for this step.
Step 2: (S)-Methylmalonyl-CoA <=> (R)-Methylmalonyl-CoA. (R)-Methylmalonyl-CoA <=> (S)-Methylmalonyl-CoA (R02765, EC 5.1.99.1). Catalysed by methylmalonyl-CoA/ethylmalonyl-CoA epimerase: BRDCF_p1207.
Step 3: (R)-Methylmalonyl-CoA <=> Succinyl-CoA (R00833, EC 5.4.99.2). Catalysed by methylmalonyl-CoA mutase: mutA (BRDCF_p1593), mutB (BRDCF_p1594).

## Further reactions
  L-Leucine <=> 4-Methyl-2-oxopentanoate. L-Leucine + 2-Oxoglutarate <=> 4-Methyl-2-oxopentanoate + L-Glutamate (R01090, EC 2.6.1.42). Catalysed by branched-chain amino acid aminotransferase: ilvE (BRDCF_p651).
  Enzyme N6-(dihydrolipoyl)lysine => Enzyme N6-(lipoyl)lysine. Enzyme N6-(dihydrolipoyl)lysine + NAD+ <=> Enzyme N6-(lipoyl)lysine + NADH + H+ (R07618, EC 1.8.1.4). Catalysed by dihydrolipoyl dehydrogenase: lpd (BRDCF_p763), bfmBC (BRDCF_p1909).
  (S)-2-Methylbutanoyl-CoA => 2-Methylbut-2-enoyl-CoA. (S)-2-Methylbutanoyl-CoA + Acceptor <=> 2-Methylbut-2-enoyl-CoA + Reduced acceptor (R03172, EC 1.3.8.1). Catalysed by butyryl-CoA dehydrogenase: bcd (BRDCF_p446).
  Acetyl-CoA <=> Acetoacetyl-CoA. 2 Acetyl-CoA <=> CoA + Acetoacetyl-CoA (R00238, EC 2.3.1.9). Catalysed by acetyl-CoA C-acetyltransferase: atoB (BRDCF_p1065).
  2-Methylpropanoyl-CoA => 2-Methylprop-2-enoyl-CoA. 2-Methylpropanoyl-CoA + Acceptor <=> 2-Methylprop-2-enoyl-CoA + Reduced acceptor (R02661, EC 1.3.8.1). Catalysed by butyryl-CoA dehydrogenase: bcd.
  (S)-Methylmalonate semialdehyde => Methylmalonate. (S)-Methylmalonate semialdehyde + NAD+ + H2O <=> Methylmalonate + NADH + H+ (R03869, EC 1.2.1.3). Catalysed by aldehyde dehydrogenase (NAD+): ywdH (BRDCF_p1709).
  L-Valine <=> 3-Methyl-2-oxobutanoic acid. L-Valine + 2-Oxoglutarate <=> 3-Methyl-2-oxobutanoic acid + L-Glutamate (R01214, EC 2.6.1.42). Catalysed by branched-chain amino acid aminotransferase: ilvE.
  L-Isoleucine <=> (S)-3-Methyl-2-oxopentanoic acid. L-Isoleucine + 2-Oxoglutarate <=> (S)-3-Methyl-2-oxopentanoic acid + L-Glutamate (R02199, EC 2.6.1.42). Catalysed by branched-chain amino acid aminotransferase: ilvE.
